Path2Models BMID000000141763: Inositol phosphate metabolism
Organism: Leishmania major strain Friedlin
15 reactions and 29 genes.
The model assigns no subsystems; reactions are grouped by the KEGG pathway of their KEGG reaction, so a group may be only a fragment of its pathway. Arrows are two-way because the pipeline did not curate directions.

1. D-glyceraldehyde-3-phosphate aldose-ketose-isomerase (MNXR5115_i), EC 5.3.1.1
   glycerone phosphate <=> D-glyceraldehyde 3-phosphate  (intracellular)
   Genes: LMJF_24_0850 or MetaCyc_G3IU_4893_MONOMER

2. D-myo-Inositol 1,3,4,5-tetrakisphosphate 5-phosphohydrolase (MNXR3527_i), EC 3.1.3.56
   H2O + 1D-myo-inositol 1,3,4,5-tetrakisphosphate(8-) <=> 1D-myo-inositol 1,3,4-trisphosphate(6-) + phosphate  (intracellular)
   Genes: LMJF_11_1010

3. 1D-myo-inositol-3-phosphate lyase (isomerizing) (MNXR60386_i), EC 5.5.1.4
   beta-D-glucose 6-phosphate(2-) <=> 1D-myo-inositol 3-phosphate(2-)  (intracellular)
   Genes: INO1 [LMJF_14_1360] or MetaCyc_G3IU_6630_MONOMER

4. 1D-myo-Inositol 3-phosphate phosphohydrolase (MNXR3546_i), EC 3.1.3.25
   H2O + 1D-myo-inositol 3-phosphate(2-) <=> myo-inositol + phosphate  (intracellular)
   Genes: LMJF_17_1390 or MetaCyc_G3IU_6523_MONOMER or MetaCyc_G3IU_6120_MONOMER

5. 1D-myo-Inositol 4-phosphate phosphohydrolase (MNXR3547_i), EC 3.1.3.25
   H2O + 1D-myo-inositol 4-phosphate(2-) <=> myo-inositol + phosphate  (intracellular)
   Genes: LMJF_17_1390

6. 1D-myo-Inositol 1-phosphate phosphohydrolase (MNXR3542_i), EC 3.1.3.25
   H2O + 1D-myo-inositol 1-phosphate(2-) <=> myo-inositol + phosphate  (intracellular)
   Genes: LMJF_17_1390

7. CDP-diacylglycerol:myo-inositol 3-phosphatidyltransferase (MNXR8432_i), EC 2.7.8.11
   H(+) + CMP + a 1-phosphatidyl-1D-myo-inositol <=> myo-inositol + a CDP-diacylglycerol  (intracellular)
   Genes: LMJF_26_2480 or MetaCyc_G3IU_4237_MONOMER

8. ATP:1-phosphatidyl-1D-myo-inositol-4-phosphate 5-phosphotransferase (MNXR16287_i), EC 2.7.1.154, 2.7.1.68
   H(+) + 1-phosphatidyl-1D-myo-inositol 3,4-bisphosphate + ADP <=> 1-phosphatidyl-1D-myo-inositol 4-phosphate + ATP  (intracellular)
   Genes: LMJF_34_3090 or MetaCyc_G3IU_1222_MONOMER or MetaCyc_G3IU_1433_MONOMER

9. ATP:1-Phosphatidyl-1D-myo-inositol 4-phosphotransferase (MNXR8275_i), EC 2.7.1.67
   H(+) + 1-phosphatidyl-1D-myo-inositol 4-phosphate + ADP <=> ATP + a 1-phosphatidyl-1D-myo-inositol  (intracellular)
   Genes: LMJF_34_3590 or MetaCyc_G3IU_1383_MONOMER

10. ATP:1-phosphatidyl-1D-myo-inositol 3-phosphotransferase (MNXR57086_i), EC 2.7.1.137
   H(+) + 1-phosphatidyl-1D-myo-inositol 5-phosphate(3-) + ADP <=> ATP + a 1-phosphatidyl-1D-myo-inositol  (intracellular)
   Genes: LMJF_20_1120 or LMJF_24_2010 or LMJF_30_1850 or MetaCyc_G3IU_2401_MONOMER or MetaCyc_G3IU_78_MONOMER or MetaCyc_G3IU_1286_MONOMER or MetaCyc_G3IU_4774_MONOMER or MetaCyc_G3IU_1346_MONOMER or MetaCyc_G3IU_3083_MONOMER or MetaCyc_G3IU_5654_MONOMER

11. 1-Phosphatidyl-1D-myo-inositol 3-phosphate 3-phosphohydrolase (MNXR37346_i), EC 3.1.3.-, 3.1.3.64
   H2O + 1-phosphatidyl-1D-myo-inositol 5-phosphate(3-) <=> a 1-phosphatidyl-1D-myo-inositol + phosphate  (intracellular)
   Genes: LMJF_20_1120 or LMJF_24_2010 or LMJF_30_1850

12. Phosphatidyl-myo-inositol-4,5-bisphosphate 4-phosphohydrolase (MNXR16956_i), EC 3.1.3.36, 3.1.3.64
   H2O + 1-phosphatidyl-1D-myo-inositol 3,4-bisphosphate <=> 1-phosphatidyl-1D-myo-inositol 4-phosphate + phosphate  (intracellular)
   Genes: LMJF_34_3090 or MetaCyc_G3IU_4896_MONOMER

13. 1-Phosphatidyl-1D-myo-inositol-4,5-bisphosphate inositoltrisphosphohydrolase (MNXR54751_i), EC 3.1.4.11
   H2O + 1-phosphatidyl-1D-myo-inositol 3,4-bisphosphate <=> H(+) + 1D-myo-inositol 1,4,5-trisphosphate + 1,2-diacyl-sn-glycerol  (intracellular)
   Genes: LMJF_22_1680

14. D-myo-Inositol-1,4,5-trisphosphate 5-phosphohydrolase (MNXR3537_i), EC 3.1.3.56
   H2O + 1D-myo-inositol 1,4,5-trisphosphate <=> 1D-myo-inositol 1,4-bisphosphate(4-) + phosphate  (intracellular)
   Genes: LMJF_11_1010 or MetaCyc_G3IU_7115_MONOMER

15. ATP:1-phosphatidyl-1D-myo-inositol-3-phosphate 5-phosphotransferase (MNXR56703_i), EC 2.7.1.150
   H(+) + ADP + 1-phosphatidyl-1D-myo-inositol 3,5-bisphosphate <=> ATP + 1-phosphatidyl-1D-myo-inositol 5-phosphate(3-)  (intracellular)
   Genes: MetaCyc_G3IU_4072_MONOMER